# DCAR_027015 targets

Organism: Daucus carota
Source: PlantRegMap
Method: promoter scan with the factor's binding motif, no further support

Genes with the motif in their promoter (398):
DCAR_000360 DCAR_000519 DCAR_000558 DCAR_000750 DCAR_000775 DCAR_000890 DCAR_001041 DCAR_001052 DCAR_001112 DCAR_001113 DCAR_001422 DCAR_001449 DCAR_001450 DCAR_001547 DCAR_001610 DCAR_001670 DCAR_001679 DCAR_001912 DCAR_002163 DCAR_002165 DCAR_002274 DCAR_002319 DCAR_002554 DCAR_002709 DCAR_002759
DCAR_002810 DCAR_002878 DCAR_002924 DCAR_003112 DCAR_003274 DCAR_003545 DCAR_003622 DCAR_003701 DCAR_003726 DCAR_003773 DCAR_003863 DCAR_003873 DCAR_003973 DCAR_003975 DCAR_003982 DCAR_004005 DCAR_004053 DCAR_004068 DCAR_004306 DCAR_004340 DCAR_004373 DCAR_004427 DCAR_004595 DCAR_004814 DCAR_005065
DCAR_005161 DCAR_005164 DCAR_005244 DCAR_005389 DCAR_005574 DCAR_005597 DCAR_005631 DCAR_005753 DCAR_005768 DCAR_006146 DCAR_006229 DCAR_006230 DCAR_006314 DCAR_006371 DCAR_006425 DCAR_006706 DCAR_006817 DCAR_006872 DCAR_006901 DCAR_006917 DCAR_006960 DCAR_007000 DCAR_007030 DCAR_007122 DCAR_007173
DCAR_007191 DCAR_007197 DCAR_007363 DCAR_007418 DCAR_007643 DCAR_007648 DCAR_007688 DCAR_007718 DCAR_007922 DCAR_007945 DCAR_007948 DCAR_008005 DCAR_008229 DCAR_008244 DCAR_008270 DCAR_008279 DCAR_008304 DCAR_008350 DCAR_008366 DCAR_008408 DCAR_008790 DCAR_008876 DCAR_008967 DCAR_008982 DCAR_009052
DCAR_009053 DCAR_009400 DCAR_009401 DCAR_009402 DCAR_009522 DCAR_009588 DCAR_009730 DCAR_009859 DCAR_009880 DCAR_010093 DCAR_010098 DCAR_010106 DCAR_010145 DCAR_010421 DCAR_010457 DCAR_010591 DCAR_010730 DCAR_010838 DCAR_010983 DCAR_011095 DCAR_011134 DCAR_011296 DCAR_011384 DCAR_011705 DCAR_011795
DCAR_011806 DCAR_011809 DCAR_011860 DCAR_012051 DCAR_012057 DCAR_012161 DCAR_012267 DCAR_012280 DCAR_012290 DCAR_012419 DCAR_012439 DCAR_012496 DCAR_012511 DCAR_012569 DCAR_012584 DCAR_012712 DCAR_012713 DCAR_012742 DCAR_012861 DCAR_012882 DCAR_012922 DCAR_012984 DCAR_013001 DCAR_013009 DCAR_013025
DCAR_013128 DCAR_013132 DCAR_013144 DCAR_013192 DCAR_013226 DCAR_013235 DCAR_013321 DCAR_013327 DCAR_013345 DCAR_013352 DCAR_013482 DCAR_013504 DCAR_013627 DCAR_013802 DCAR_013805 DCAR_013841 DCAR_013847 DCAR_013879 DCAR_013910 DCAR_013930 DCAR_014079 DCAR_014204 DCAR_014248 DCAR_014262 DCAR_014460
DCAR_014516 DCAR_014518 DCAR_014677 DCAR_014701 DCAR_014744 DCAR_014809 DCAR_014922 DCAR_014992 DCAR_014997 DCAR_015142 DCAR_015432 DCAR_015439 DCAR_015549 DCAR_015636 DCAR_015671 DCAR_015865 DCAR_015881 DCAR_015930 DCAR_016063 DCAR_016258 DCAR_016262 DCAR_016273 DCAR_016317 DCAR_016324 DCAR_016379
DCAR_016503 DCAR_016510 DCAR_016547 DCAR_016753 DCAR_016754 DCAR_016820 DCAR_016888 DCAR_016906 DCAR_016916 DCAR_016918 DCAR_016960 DCAR_016993 DCAR_017060 DCAR_017062 DCAR_017086 DCAR_017130 DCAR_017161 DCAR_017165 DCAR_017181 DCAR_017222 DCAR_017258 DCAR_017277 DCAR_017290 DCAR_017326 DCAR_017336
DCAR_017573 DCAR_017622 DCAR_017760 DCAR_017857 DCAR_017910 DCAR_018210 DCAR_018213 DCAR_018316 DCAR_018372 DCAR_018563 DCAR_018797 DCAR_018804 DCAR_018893 DCAR_018929 DCAR_019085 DCAR_019181 DCAR_019325 DCAR_019360 DCAR_019452 DCAR_019493 DCAR_019571 DCAR_019608 DCAR_019619 DCAR_019646 DCAR_019707
DCAR_019724 DCAR_019857 DCAR_019861 DCAR_020076 DCAR_020160 DCAR_020227 DCAR_020229 DCAR_020595 DCAR_020610 DCAR_020642 DCAR_020675 DCAR_020718 DCAR_020726 DCAR_020823 DCAR_020832 DCAR_020852 DCAR_020900 DCAR_020904 DCAR_020906 DCAR_020961 DCAR_021003 DCAR_021043 DCAR_021086 DCAR_021140 DCAR_021166
DCAR_021216 DCAR_021227 DCAR_021257 DCAR_021283 DCAR_021333 DCAR_021338 DCAR_021598 DCAR_021847 DCAR_021865 DCAR_021900 DCAR_021992 DCAR_021994 DCAR_022093 DCAR_022137 DCAR_022472 DCAR_022583 DCAR_022683 DCAR_022811 DCAR_022895 DCAR_022963 DCAR_023032 DCAR_023192 DCAR_023193 DCAR_023261 DCAR_023520
DCAR_023668 DCAR_023674 DCAR_023737 DCAR_023965 DCAR_023978 DCAR_024185 DCAR_024474 DCAR_024495 DCAR_024497 DCAR_024563 DCAR_024837 DCAR_024893 DCAR_025021 DCAR_025129 DCAR_025130 DCAR_025249 DCAR_025253 DCAR_025275 DCAR_025385 DCAR_025524 DCAR_025765 DCAR_025902 DCAR_025926 DCAR_025992 DCAR_026046
DCAR_026115 DCAR_026189 DCAR_026256 DCAR_026347 DCAR_026531 DCAR_026585 DCAR_026877 DCAR_026899 DCAR_026926 DCAR_026958 DCAR_027031 DCAR_027075 DCAR_027184 DCAR_027278 DCAR_027528 DCAR_027580 DCAR_027696 DCAR_028131 DCAR_028276 DCAR_028345 DCAR_028478 DCAR_028528 DCAR_028689 DCAR_028758 DCAR_028854
DCAR_028898 DCAR_029065 DCAR_029170 DCAR_029184 DCAR_029204 DCAR_029225 DCAR_029289 DCAR_029424 DCAR_029495 DCAR_029865 DCAR_029917 DCAR_029918 DCAR_030020 DCAR_030029 DCAR_030070 DCAR_030139 DCAR_030149 DCAR_030183 DCAR_030191 DCAR_030253 DCAR_030284 DCAR_030317 DCAR_030326 DCAR_030370 DCAR_030488
DCAR_030660 DCAR_030661 DCAR_030673 DCAR_030888 DCAR_030935 DCAR_031012 DCAR_031184 DCAR_031243 DCAR_031438 DCAR_031457 DCAR_031539 DCAR_031544 DCAR_031695 DCAR_031723 DCAR_031751 DCAR_031752 DCAR_031809 DCAR_031822 DCAR_031898 DCAR_031987 DCAR_032167 DCAR_032222 DCAR_032239
